# Protein translocation > peroxisome > importomer translocation system > receptor monoubiquitination system > ubiquitin ligase component Pex12

Organism: Sequoiadendron giganteum
Source: MapMan bin assignment (PLAZA 5.0)

Genes assigned to this bin (3):
- SEGI_05516
- SEGI_06182
- SEGI_08581

Identifier: 23.4.1.3.2
Parent bin: Protein translocation > peroxisome > importomer translocation system > receptor monoubiquitination system
